Organism: Populus trichocarpa
Source: MapMan bin assignment (PLAZA 5.0)

Component eIF3a (2):
LOC18098628, LOC7481705

Component eIF3j (2):
LOC18106562, LOC7493579

Component eIF3k (2):
LOC18100282, LOC7467921

Component eIF3l (2):
LOC7458974 LOC7471539

Component eIF3m (2):
LOC18097693, LOC7484580

Component eIF3b (2):
LOC18107516, LOC7459900

Component eIF3c (3):
LOC7488054 LOC7496901 LOC7485618

Component eIF3d (2):
- LOC112323318 (eukaryotic translation initiation factor 3 subunit D)
- LOC18097474 (eukaryotic translation initiation factor 3 subunit D)

Component eIF3e (2):
LOC7473602, LOC7483968

Component eIF3f (1):
LOC7490341

Component eIF3g (2):
LOC7458120, LOC7494459

Component eIF3h (2):
LOC7466322, LOC7481923

Component eIF3i (2):
LOC7459084, LOC7471451

MapMan bin: Protein biosynthesis > translation initiation > Pre-Initiation Complex (PIC) module > eIF3 mRNA-to-PIC binding complex
Identifier: 17.4.1.3
Parent bin: Protein biosynthesis > translation initiation > Pre-Initiation Complex (PIC) module
Child terms with annotated genes: Protein biosynthesis > translation initiation > Pre-Initiation Complex (PIC) module > eIF3 mRNA-to-PIC binding complex > component eIF3a (2); Protein biosynthesis > translation initiation > Pre-Initiation Complex (PIC) module > eIF3 mRNA-to-PIC binding complex > component eIF3j (2); Protein biosynthesis > translation initiation > Pre-Initiation Complex (PIC) module > eIF3 mRNA-to-PIC binding complex > component eIF3k (2); Protein biosynthesis > translation initiation > Pre-Initiation Complex (PIC) module > eIF3 mRNA-to-PIC binding complex > component eIF3l (2); Protein biosynthesis > translation initiation > Pre-Initiation Complex (PIC) module > eIF3 mRNA-to-PIC binding complex > component eIF3m (2); Protein biosynthesis > translation initiation > Pre-Initiation Complex (PIC) module > eIF3 mRNA-to-PIC binding complex > component eIF3b (2); Protein biosynthesis > translation initiation > Pre-Initiation Complex (PIC) module > eIF3 mRNA-to-PIC binding complex > component eIF3c (3); Protein biosynthesis > translation initiation > Pre-Initiation Complex (PIC) module > eIF3 mRNA-to-PIC binding complex > component eIF3d (2); Protein biosynthesis > translation initiation > Pre-Initiation Complex (PIC) module > eIF3 mRNA-to-PIC binding complex > component eIF3e (2); Protein biosynthesis > translation initiation > Pre-Initiation Complex (PIC) module > eIF3 mRNA-to-PIC binding complex > component eIF3f (1); Protein biosynthesis > translation initiation > Pre-Initiation Complex (PIC) module > eIF3 mRNA-to-PIC binding complex > component eIF3g (2); Protein biosynthesis > translation initiation > Pre-Initiation Complex (PIC) module > eIF3 mRNA-to-PIC binding complex > component eIF3h (2); Protein biosynthesis > translation initiation > Pre-Initiation Complex (PIC) module > eIF3 mRNA-to-PIC binding complex > component eIF3i (2)
